Regulon: Tp5g12050 targets
Species: Thellungiella parvula
Database: PlantRegMap
Method: promoter motif matches that lie in conserved elements or pass the FunTFBS conservation filter

Targets with a functional binding site (FunTFBS) (7):
Tp7g10860 Tp4g18150 Tp7g14230 Tp7g33240 Tp3g33380 Tp2g16740 Tp3g22920

Targets with a motif in a conserved element (45):
Tp6g38530, Tp3g05530, Tp7g34320, Tp5g09920, Tp1g14320, Tp1g02380, Tp7g31740, Tp6g33270, Tp6g36900, Tp6g36510, Tp1g10220, Tp3g09640, Tp5g35360, Tp4g21780, Tp6g30430, Tp4g02790, Tp4g12370, Tp6g21510, Tp4g26070, Tp5g09300, Tp5g08380, Tp4g20320, Tp6g28130, Tp4g20330, Tp6g21080,
Tp7g03910, Tp5g08370, Tp3g13180, Tp4g01140, Tp3g03710, Tp5g00060, Tp4g05300, Tp2g22070, Tp2g10310, Tp5g08600, Tp1g11580, Tp6g28900, Tp4g12180, Tp3g09620, Tp3g33780, Tp2g25810, Tp6g36910, Tp3g13730, Tp5g06840, Tp3g01070
